AGORA2 Bifidobacterium adolescentis BBMN23: Methionine and cysteine metabolism
Organism: Bifidobacterium adolescentis BBMN23
16 reactions and 13 genes.

1. O-Acetyl-L-homoserine acetate-lyase, EC 2.5.1.49
   O-Acetyl-L-homoserine + Reduced thioredoxin + thiosulfate(2-) <-> Acetate + proton + L-homocysteine + Sulfite + Oxidized thioredoxin  (cytosol)
   Genes: Bifidobacterium_adolescentis_BBMN23__.RAST.CDS.459 or Bifidobacterium_adolescentis_BBMN23__.RAST.CDS.645
   MetaNetX MNXR93985

2. Cystathionine Beta-Synthase, EC 4.2.1.22
   L-homocysteine + L-serine -> L-cystathionine + Water  (cytosol)
   Genes: Bifidobacterium_adolescentis_BBMN23__.RAST.CDS.533
   Rhea 10115; KEGG R01290; MetaNetX MNXR97019

3. Cystathionine G-Lyase, EC 4.4.1.1
   L-cystathionine + Water -> 2-Oxobutanoate + L-cysteine + Ammonium  (cytosol)
   Genes: Bifidobacterium_adolescentis_BBMN23__.RAST.CDS.534 or Bifidobacterium_adolescentis_BBMN23__.RAST.CDS.551
   Rhea 14008; KEGG R01001; MetaNetX MNXR97012

4. Cysteine Desulfhydrase, EC 4.4.1.1
   L-cysteine + Water -> Hydrogen sulfide + Ammonium + Pyruvate  (cytosol)
   Genes: Bifidobacterium_adolescentis_BBMN23__.RAST.CDS.534 or Bifidobacterium_adolescentis_BBMN23__.RAST.CDS.551
   MetaNetX MNXR82085

5. O-acetylhomoserine (thiol)-lyase, EC 2.5.1.49
   O-Acetyl-L-homoserine + Hydrogen sulfide -> Acetate + proton + L-homocysteine  (cytosol)
   Genes: Bifidobacterium_adolescentis_BBMN23__.RAST.CDS.645 or Bifidobacterium_adolescentis_BBMN23__.RAST.CDS.459
   MetaNetX MNXR30666

6. homocysteine S-methyltransferase, EC 2.1.1.10
   S-Adenosyl-L-methionine + L-homocysteine -> S-Adenosyl-L-homocysteine + proton + L-methionine  (cytosol)
   Genes: Bifidobacterium_adolescentis_BBMN23__.RAST.CDS.1129
   MetaNetX MNXR2929

7. Methyltransferase, EC 2.1.1.-
   5 Methyltetrahydropteroyltri L glutamate + S-Adenosyl-L-homocysteine + proton <-> S-Adenosyl-L-methionine + Tetrahydropteroyltri L glutamate  (cytosol)
   Genes: Bifidobacterium_adolescentis_BBMN23__.RAST.CDS.882
   MetaNetX MNXR29256

8. S-adenosylhomocysteine nucleosidase reversible, EC 3.2.2.9
   S-Adenosyl-L-homocysteine + Water <-> Adenine + S-Ribosyl-L-homocysteine  (cytosol)
   Genes: Bifidobacterium_adolescentis_BBMN23__.RAST.CDS.308 and Bifidobacterium_adolescentis_BBMN23__.RAST.CDS.308
   MetaNetX MNXR579

9. S-ribosylhomocysteine cleavage enzyme, EC 4.4.1.21
   S-Ribosyl-L-homocysteine -> 4,5-dihydroxy-2,3-pentanedione + L-homocysteine  (cytosol)
   Genes: Bifidobacterium_adolescentis_BBMN23__.RAST.CDS.536
   MetaNetX MNXR4623

10. Homocysteine Methyltransferase, EC 2.1.1.10
   L-homocysteine + S-Methyl-L-methionine -> proton + 2 L-methionine  (cytosol)
   Genes: Bifidobacterium_adolescentis_BBMN23__.RAST.CDS.1129
   MetaNetX MNXR2930

11. Methionine Adenosyltransferase, EC 2.5.1.6
   ATP + Water + L-methionine -> S-Adenosyl-L-methionine + hydrogenphosphate + Diphosphate  (cytosol)
   Genes: Bifidobacterium_adolescentis_BBMN23__.RAST.CDS.586
   Rhea 21083; KEGG R00177; MetaNetX MNXR101407

12. 5 methyltetrahydropteroyltriglutamate homocysteine S methyltransferase, EC 2.1.1.14
   5 Methyltetrahydropteroyltri L glutamate + L-homocysteine -> L-methionine + Tetrahydropteroyltri L glutamate  (cytosol)
   Genes: Bifidobacterium_adolescentis_BBMN23__.RAST.CDS.882
   MetaNetX MNXR7613

13. O-succinylhomoserine lyase (H2S), irreversible, EC 4.2.99.9
   Hydrogen sulfide + O-Succinyl-L-homoserine -> proton + L-homocysteine + Succinate  (cytosol)
   Genes: Bifidobacterium_adolescentis_BBMN23__.RAST.CDS.645 or Bifidobacterium_adolescentis_BBMN23__.RAST.CDS.459
   MetaNetX MNXR32404

14. cystathionine b-lyase, EC 4.4.1.8
   L-cystathionine + Water -> L-homocysteine + Ammonium + Pyruvate  (cytosol)
   Genes: Bifidobacterium_adolescentis_BBMN23__.RAST.CDS.1339
   MetaNetX MNXR93712

15. homoserine O-succinyltransferase, EC 2.3.1.46
   L-homoserine + Succinyl-CoA -> Coenzyme A + O-Succinyl-L-homoserine  (cytosol)
   Genes: Bifidobacterium_adolescentis_BBMN23__.RAST.CDS.1550
   MetaNetX MNXR3051

16. L-Serine Ammonia-Lyase Ec:4.3.1.17
   L-serine -> Ammonium + Pyruvate  (cytosol)
   Genes: Bifidobacterium_adolescentis_BBMN23__.RAST.CDS.713 and Bifidobacterium_adolescentis_BBMN23__.RAST.CDS.713
   MetaNetX MNXR84190